Hydrogen sulfide biosynthesis in Phialocephala subalpina

Class: Sulfur metabolism. Proteins placed by automatic annotation (unreviewed entries).

Sub-pathway: sulfite from sulfate
Step 1 of 3: sulfate adenylyltransferase (EC 2.7.7.4); adenylyl-sulfate kinase (EC 2.7.1.25). Genes: MET3 (PAC_13866, A0A1L7XFZ2)
  sulfate + ATP + H(+) = adenosine 5'-phosphosulfate + diphosphate [RHEA:18133]
  adenosine 5'-phosphosulfate + ATP = 3'-phosphoadenylyl sulfate + ADP + H(+) [RHEA:24152]
Step 2 of 3: adenylyl-sulfate kinase (EC 2.7.1.25). Genes: PAC_20053 (A0A1L7XYK3)
  adenosine 5'-phosphosulfate + ATP = 3'-phosphoadenylyl sulfate + ADP + H(+) [RHEA:24152]
